Organism: Chenopodium quinoa
Source: MapMan bin assignment (PLAZA 5.0)

Genes assigned to this bin (2):
- LOC110689679 (39S ribosomal protein L47, mitochondrial-like)
- LOC110728047 (39S ribosomal protein L47, mitochondrial-like)

MapMan bin: Protein biosynthesis > organelle machinery > mitochondrial ribosome > large ribosomal subunit proteome > component mtRPL29
Identifier: 17.7.1.1.26
Parent bin: Protein biosynthesis > organelle machinery > mitochondrial ribosome > large ribosomal subunit proteome
